Organism: Heyndrickxia camelliae. Proteins placed by automatic annotation (unreviewed entries).

Sub-pathway: L-tryptophan from chorismate
Step 1 of 5: anthranilate synthase (EC 4.1.3.27). Genes: trpE (CWO92_14050, A0A2N3LIT9)
  chorismate + L-glutamine = anthranilate + pyruvate + L-glutamate + H(+) [RHEA:21732]
Step 2 of 5: anthranilate phosphoribosyltransferase (EC 2.4.2.18). Genes: trpD (CWO92_14060, A0A2N3LIV2)
  N-(5-phospho-beta-D-ribosyl)anthranilate + diphosphate = 5-phospho-alpha-D-ribose 1-diphosphate + anthranilate [RHEA:11768]
Step 3 of 5: phosphoribosylanthranilate isomerase (EC 5.3.1.24). Genes: trpF (CWO92_14070, A0A2N3LIS3)
  N-(5-phospho-beta-D-ribosyl)anthranilate = 1-(2-carboxyphenylamino)-1-deoxy-D-ribulose 5-phosphate [RHEA:21540]
Step 4 of 5: indole-3-glycerol-phosphate synthase (EC 4.1.1.48). Genes: trpC (CWO92_14065, A0A2N3LIU8)
  1-(2-carboxyphenylamino)-1-deoxy-D-ribulose 5-phosphate + H(+) = (1S,2R)-1-C-(indol-3-yl)glycerol 3-phosphate + CO2 + H2O [RHEA:23476]
Step 5 of 5: tryptophan synthase (EC 4.2.1.20). Genes: trpA (CWO92_14080, A0A2N3LIQ3), trpB (CWO92_14075, A0A2N3LIU7)
  (1S,2R)-1-C-(indol-3-yl)glycerol 3-phosphate + L-serine = D-glyceraldehyde 3-phosphate + L-tryptophan + H2O [RHEA:10532]

Pathway: L-tryptophan biosynthesis (amino-acid biosynthesis) in Heyndrickxia camelliae.
